Transport, extracellular in Thermanaeromonas toyohensis ToBE
Subsystem of EMBL GEMs Thermanaeromonas toyohensis ToBE, a genome-scale metabolic model of Thermanaeromonas toyohensis ToBE. It holds 28 reactions and 15 genes.
The model file names no subsystems; reactions are grouped by the subsystem or pathway that their identifiers have in BiGG, VMH, KEGG or MetaCyc, so a group may be only a fragment of its pathway.

- Acetoacetate [extracellular space] + H+ [extracellular space] <-> Acetoacetate [cytosol] + H+ [cytosol]. Acetoacetate transport via proton symport, no gene assigned.
- Acetaldehyde [extracellular space] <-> Acetaldehyde [cytosol]. Acetaldehyde reversible transport, spontaneous (no gene).
- L-Alanine [extracellular space] + Sodium [extracellular space] -> L-Alanine [cytosol] + Sodium [cytosol]. Alanine-Sodium symporter, encoded by WP_084663023.1.
- D Arabinose [extracellular space] <-> D Arabinose [cytosol]. D arabinose reversible transport, no gene assigned.
- L-Arginine [extracellular space] + H+ [extracellular space] -> L-Arginine [cytosol] + H+ [cytosol]. L arganine reversible transport via proton symport, encoded by WP_084667036.1.
- Benzoate [extracellular space] <-> Benzoate [cytosol]. Benzoate transport (diffusion), spontaneous (no gene).
- 1,5-Diaminopentane [cytosol] + H+ [extracellular space] + L-Lysine [extracellular space] -> H+ [cytosol] + L-Lysine [cytosol] + 1,5-Diaminopentane [extracellular space]. Lysine/Cadaverine antiporter, no gene assigned.
- Choline [extracellular space] + H+ [extracellular space] <-> Choline [cytosol] + H+ [cytosol]. Choline transport via proton symport, no gene assigned.
- CO2 [extracellular space] <-> CO2 [cytosol]. CO2 transporter via diffusion, spontaneous (no gene).
- Carbon monoxide [cytosol] <-> Carbon monoxide [extracellular space]. CO transporter via diffusion, no gene assigned.
- H+ [extracellular space] + D-Lactate [extracellular space] <-> H+ [cytosol] + D-Lactate [cytosol]. D lactate transport via proton symport, encoded by WP_084663388.1.
- ATP [cytosol] + H2O [cytosol] + Deoxyribose [extracellular space] -> ADP [cytosol] + H+ [cytosol] + Phosphate [cytosol] + Deoxyribose [cytosol]. Deoxyribose transport via ABC system, encoded by WP_084664353.1 and WP_084664354.1 and WP_084664355.1 and WP_084664356.1.
- Ethanolamine [extracellular space] <-> Ethanolamine [cytosol]. Ethanolamine transport via diffusion  extracellular, no gene assigned.
- L-Fucose [extracellular space] + H+ [extracellular space] <-> L-Fucose [cytosol] + H+ [cytosol]. L-fucose transport via proton symport, no gene assigned.
- Glycolate [extracellular space] + H+ [extracellular space] <-> Glycolate [cytosol] + H+ [cytosol]. Glycolate transport via proton symport, reversible, encoded by WP_084663388.1.
- Guanine [extracellular space] + H+ [extracellular space] -> Guanine [cytosol] + H+ [cytosol]. Guanine reversible transport via proton symport, encoded by WP_084666903.1.
- H2O [extracellular space] <-> H2O [cytosol]. H2O transport via diffusion, spontaneous (no gene).
- Hydrogen sulfide [extracellular space] <-> Hydrogen sulfide [cytosol]. H2St, spontaneous (no gene).
- H+ [extracellular space] + Hypoxanthine [extracellular space] -> H+ [cytosol] + Hypoxanthine [cytosol]. Hypoxanthine reversible transport via proton symport, encoded by WP_084666903.1.
- H+ [extracellular space] + Potassium [extracellular space] -> H+ [cytosol] + Potassium [cytosol]. Potassium reversible transport  via proton symport, encoded by WP_084666349.1 or (WP_084666345.1 and WP_084666349.1).
- H+ [extracellular space] + Lactose [extracellular space] <-> H+ [cytosol] + Lactose [cytosol]. Lactose transport via proton symport, no gene assigned.
- H+ [extracellular space] + L-Lactate [extracellular space] <-> H+ [cytosol] + L-Lactate [cytosol]. L lactate reversible transport via proton symport, encoded by WP_084663388.1.
- Sodium [cytosol] + H+ [extracellular space] -> H+ [cytosol] + Sodium [extracellular space]. Sodium proton antiporter  HNA is 11, encoded by WP_084667182.1.
- Ammonium [extracellular space] <-> Ammonium [cytosol]. Ammonia reversible transport, encoded by WP_084663716.1 or WP_084666530.1 (can also be spontaneous).
- Nitric oxide [extracellular space] <-> Nitric oxide [cytosol]. NO transport (diffusion), no gene assigned.
- O2 [extracellular space] <-> O2 [cytosol]. O2 transport  diffusion, spontaneous (no gene).
- H+ [extracellular space] + L-Proline [extracellular space] <-> H+ [cytosol] + L-Proline [cytosol]. L proline reversible transport via proton symport, encoded by WP_084663343.1.
- Spermidine [cytosol] + H+ [extracellular space] -> H+ [cytosol] + Spermidine [extracellular space]. Spermidine transport out via proton antiport, encoded by WP_084666877.1.